RNA processing > pre-RNA splicing > spliceosome-associated non-snRNP MOS4-associated complex (MAC) > associated components > component SYF1/MAC9
Arabidopsis thaliana, MapMan bin assignment (MapMan store resource 532)

Identifier: 16.1.3.2.5
Parent bin: RNA processing > pre-RNA splicing > spliceosome-associated non-snRNP MOS4-associated complex (MAC) > associated components

Genes assigned to this bin (1):
- AT5G28740 (Tetratricopeptide repeat (TPR)-like superfamily protein)
